Chorismate biosynthesis in Fusarium duplospermum

Class: Metabolic intermediate biosynthesis. Proteins placed by automatic annotation (unreviewed entries).

Sub-pathway: chorismate from D-erythrose 4-phosphate and phosphoenolpyruvate
Step 1 of 7: 3-deoxy-7-phosphoheptulonate synthase (EC 2.5.1.54). Genes: CEP54_003367 (A0A428QPL8)
  D-erythrose 4-phosphate + phosphoenolpyruvate + H2O = 7-phospho-2-dehydro-3-deoxy-D-arabino-heptonate + phosphate [RHEA:14717]
Step 6 of 7: 3-phosphoshikimate 1-carboxyvinyltransferase (EC 2.5.1.19); 3-dehydroquinate synthase (EC 4.2.3.4); 3-dehydroquinate dehydratase (EC 4.2.1.10); shikimate dehydrogenase (NADP(+)) (EC 1.1.1.25); shikimate kinase (EC 2.7.1.71). Genes: CEP54_006196 (A0A428Q8M4)
  3-phosphoshikimate + phosphoenolpyruvate = 5-O-(1-carboxyvinyl)-3-phosphoshikimate + phosphate [RHEA:21256]
  7-phospho-2-dehydro-3-deoxy-D-arabino-heptonate = 3-dehydroquinate + phosphate [RHEA:21968]
  3-dehydroquinate = 3-dehydroshikimate + H2O [RHEA:21096]
  shikimate + NADP(+) = 3-dehydroshikimate + NADPH + H(+) [RHEA:17737]
  shikimate + ATP = 3-phosphoshikimate + ADP + H(+) [RHEA:13121]

Not placed at a step:
Other members. Genes: CEP54_004755 (A0A428QGB1)
